MapMan bin: Vesicle trafficking > ER export trafficking > vesicle tethering > TRAPP-I tethering complex > component TRAPPC1/BET5
Species: Gossypium hirsutum
Database: MapMan bin assignment (PLAZA 5.0)
Identifier: 22.1.3.1.1
Parent bin: Vesicle trafficking > ER export trafficking > vesicle tethering > TRAPP-I tethering complex

Genes assigned to this bin (2):
- Gohir.A11G012900
- Gohir.D11G013200
